Organism: Helicobacter jaachi. Proteins placed by automatic annotation (unreviewed entries).

Sub-pathway: L-glutamate 5-semialdehyde from L-glutamate
Step 1 of 2: glutamate 5-kinase (EC 2.7.2.11). Genes: proB (LS71_007200, A0A4U8T8T9)
  L-glutamate + ATP = L-glutamyl 5-phosphate + ADP [RHEA:14877]
Step 2 of 2: glutamate-5-semialdehyde dehydrogenase (EC 1.2.1.41). Genes: proA (LS71_001700, A0A4U8TD11)
  L-glutamate 5-semialdehyde + phosphate + NADP(+) = L-glutamyl 5-phosphate + NADPH + H(+) [RHEA:19541]

Sub-pathway: L-proline from L-glutamate 5-semialdehyde
Step 1 of 1: pyrroline-5-carboxylate reductase (EC 1.5.1.2). Genes: proC (LS71_001500, A0A4U8TCQ7)
  L-proline + NAD(+) = (S)-1-pyrroline-5-carboxylate + NADH + 2 H(+) [RHEA:14105]
  L-proline + NADP(+) = (S)-1-pyrroline-5-carboxylate + NADPH + 2 H(+) [RHEA:14109]

Pathway: L-proline biosynthesis (amino-acid biosynthesis) in Helicobacter jaachi.
